LPS core biosynthesis in Parapedobacter composti

Class: Bacterial outer membrane biogenesis. Proteins placed by automatic annotation (unreviewed entries).

Member: D-glycero-beta-D-manno-heptose-7-phosphate kinase (EC 2.7.1.167); D-glycero-beta-D-manno-heptose 1-phosphate adenylyltransferase (EC 2.7.7.70). Genes: hldE (SAMN05421747_101524, A0A1I1EF52)
  D-glycero-beta-D-manno-heptose 7-phosphate + ATP = D-glycero-beta-D-manno-heptose 1,7-bisphosphate + ADP + H(+) [RHEA:27473]
  D-glycero-beta-D-manno-heptose 1-phosphate + ATP + H(+) = ADP-D-glycero-beta-D-manno-heptose + diphosphate [RHEA:27465]
